A KEGG organism pathway
Organism: Desulfobacter hydrogenophilus (Prokaryotes > Bacteria > Thermodesulfobacteriota > Desulfobacter)
Projected from a reference pathway through KEGG orthologs, so not all of it need apply to this organism.
Only part of this genome's gene assignments is listed here.

Reaction sequence 1:
Step 1: GDP-mannose => GDP-4-dehydro-6-deoxy-D-mannose. GDP-mannose <=> GDP-4-dehydro-6-deoxy-D-mannose + H2O (R00888, EC 4.2.1.47). Catalysed by GDPmannose 4,6-dehydratase: gmd (EYB58_20410).
Step 2: GDP-4-dehydro-6-deoxy-D-mannose => GDP-L-fucose. GDP-L-fucose + NADP+ <=> GDP-4-dehydro-6-deoxy-D-mannose + NADPH + H+ (R05692, EC 1.1.1.271). Catalysed by GDP-L-fucose synthase: EYB58_20405.

Reaction sequence 2 (genes listed for only part of it):
Step 1: D-Mannose => D-Mannose 6-phosphate. Reaction R01326.
Step 2: D-Mannose 6-phosphate <=> D-Mannose 1-phosphate (R01818, EC 5.4.2.8). Catalysed by phosphomannomutase / phosphoglucomutase: EYB58_03585.
Step 3: D-Mannose 1-phosphate => GDP-mannose. GTP + D-Mannose 1-phosphate <=> Diphosphate + GDP-mannose (R00885, EC 2.7.7.13). Catalysed by mannose-1-phosphate guanylyltransferase: EYB58_14615.

Further reactions:
- D-Fructose => D-Fructose 6-phosphate. ATP + D-Fructose <=> ADP + D-Fructose 6-phosphate (R00760, EC 2.7.1.4). Catalysed by fructokinase: EYB58_08165.
- D-Fructose 6-phosphate => D-Fructose 1,6-bisphosphate. ATP + D-Fructose 6-phosphate <=> ADP + D-Fructose 1,6-bisphosphate (R00756, EC 2.7.1.11). Catalysed by 6-phosphofructokinase 1: EYB58_22425; ATP-dependent phosphofructokinase / diphosphate-dependent phosphofructokinase: EYB58_16650.
- D-Fructose 6-phosphate <=> D-Fructose 1,6-bisphosphate. Diphosphate + D-Fructose 6-phosphate <=> Orthophosphate + D-Fructose 1,6-bisphosphate (R00764, EC 2.7.1.90). Catalysed by diphosphate-dependent phosphofructokinase: EYB58_11265; ATP-dependent phosphofructokinase / diphosphate-dependent phosphofructokinase: EYB58_16650.
- D-Fructose 1,6-bisphosphate <=> D-Glyceraldehyde 3-phosphate. D-Fructose 1,6-bisphosphate <=> Glycerone phosphate + D-Glyceraldehyde 3-phosphate (R01068, EC 4.1.2.13). Catalysed by fructose-bisphosphate aldolase, class II: fbaA (EYB58_02440), EYB58_09555.
- D-Glyceraldehyde 3-phosphate <=> Glycerone phosphate (R01015, EC 5.3.1.1). Catalysed by triosephosphate isomerase (TIM): EYB58_11325.
- D-Fructose 1-phosphate <=> Glycerone phosphate + D-Glyceraldehyde (R02568, EC 4.1.2.13). Catalysed by fructose-bisphosphate aldolase, class II: fbaA, EYB58_09555.
- D-Fructose 1-phosphate => D-Fructose 1,6-bisphosphate. ATP + D-Fructose 1-phosphate <=> ADP + D-Fructose 1,6-bisphosphate (R13203, EC 2.7.1.56). Catalysed by 1-phosphofructokinase: pfkB (EYB58_21035).
- D-Mannose => D-Mannose 6-phosphate. Protein N(pi)-phospho-L-histidine + D-Mannose <=> Protein histidine + D-Mannose 6-phosphate (R02630, EC 2.7.1.191). Catalysed by mannose PTS system EIIA component: EYB58_11335.
- 2-(alpha-D-Mannosyl)-3-phosphoglycerate => 2-O-(alpha-D-Mannosyl)-D-glycerate. 2-(alpha-D-Mannosyl)-3-phosphoglycerate + H2O <=> 2-O-(alpha-D-Mannosyl)-D-glycerate + Orthophosphate (R05790, EC 3.1.3.70). Catalysed by mannosyl-3-phosphoglycerate phosphatase: EYB58_09375.
- L-Fuculose 1-phosphate => (S)-Lactaldehyde + Glycerone phosphate. L-Fuculose 1-phosphate <=> Glycerone phosphate + (S)-Lactaldehyde (R02262, EC 4.1.2.17). Catalysed by L-fuculose-phosphate aldolase: EYB58_03395.
- D-Allose 6-phosphate <=> D-Allulose 6-phosphate (R09030, EC 5.3.1.6). Catalysed by ribose 5-phosphate isomerase B: rpiB (EYB58_13740).

This pathway is Fructose and mannose metabolism - Desulfobacter hydrogenophilus.
KEGG pathway dhg00051
Class: Metabolism > Carbohydrate metabolism

Modules complete in this genome:
- GDP-L-Fuc biosynthesis, GDP-Man => GDP-L-Fuc (M01016)
